A KEGG organism pathway
Organism: Paracoccus sanguinis (Prokaryotes > Bacteria > Alphaproteobacteria > Paracoccus)
Genes are placed on KEGG's reference pathway by orthology. The organism may not use every step.

## Reaction sequence 1
Step 1: L-Glutamate => L-Glutamyl 5-phosphate. ATP + L-Glutamate <=> ADP + L-Glutamyl 5-phosphate (R00239, EC 2.7.2.11). Catalysed by glutamate 5-kinase: HGN31_13325.
Step 2: L-Glutamyl 5-phosphate => L-Glutamate 5-semialdehyde. L-Glutamate 5-semialdehyde + Orthophosphate + NADP+ <=> L-Glutamyl 5-phosphate + NADPH + H+ (R03313, EC 1.2.1.41). Catalysed by glutamate-5-semialdehyde dehydrogenase: HGN31_14150.
Step 3: L-Glutamate 5-semialdehyde <=> (S)-1-Pyrroline-5-carboxylate. L-Glutamate 5-semialdehyde <=> (S)-1-Pyrroline-5-carboxylate + H2O (R03314). Non-enzymatic.
Step 4: (S)-1-Pyrroline-5-carboxylate <=> L-Proline. L-Proline + NADP+ <=> (S)-1-Pyrroline-5-carboxylate + NADPH + H+ (R01251, EC 1.5.1.2). Catalysed by pyrroline-5-carboxylate reductase: HGN31_12835.

## Reaction sequence 2
Step 1: L-Arginine => L-Ornithine. L-Arginine + H2O <=> L-Ornithine + Urea (R00551, EC 3.5.3.1). Catalysed by arginase: rocF (HGN31_10560).
Step 2: L-Ornithine => Putrescine. L-Ornithine <=> Putrescine + CO2 (R00670, EC 4.1.1.17). Catalysed by ornithine decarboxylase: HGN31_08880.

## Reaction sequence 3
Step 1: L-Proline => (S)-1-Pyrroline-5-carboxylate. L-Proline + Quinone <=> (S)-1-Pyrroline-5-carboxylate + Hydroquinone (R01253, EC 1.5.5.2). Catalysed by RHH-type transcriptional regulator, proline utilization regulon repressor / proline dehydrogenase / delta 1-pyrroline-5-carboxylate dehydrogenase: putA (HGN31_14565).
Step 2: (S)-1-Pyrroline-5-carboxylate <=> L-Glutamate 5-semialdehyde. L-Glutamate 5-semialdehyde <=> (S)-1-Pyrroline-5-carboxylate + H2O (R03314). Non-enzymatic.
Step 3: L-Glutamate 5-semialdehyde => L-Glutamate. L-Glutamate 5-semialdehyde + NADP+ + H2O <=> L-Glutamate + NADPH + H+ (R13148, EC 1.2.1.88). Catalysed by RHH-type transcriptional regulator, proline utilization regulon repressor / proline dehydrogenase / delta 1-pyrroline-5-carboxylate dehydrogenase: putA.

## Reaction sequence 4 (genes listed for only part of it)
Step 1: Putrescine => gamma-L-Glutamylputrescine. Reaction R07414. No gene is listed for this step.
Step 2: gamma-L-Glutamylputrescine => gamma-Glutamyl-gamma-aminobutyraldehyde. gamma-L-Glutamylputrescine + H2O + Oxygen <=> gamma-Glutamyl-gamma-aminobutyraldehyde + Ammonia + Hydrogen peroxide (R07415, EC 1.4.3.-). Catalysed by gamma-glutamylputrescine oxidase: HGN31_01990.
Step 3: gamma-Glutamyl-gamma-aminobutyraldehyde => 4-(L-gamma-Glutamylamino)butanoate. gamma-Glutamyl-gamma-aminobutyraldehyde + NAD+ + H2O <=> 4-(L-gamma-Glutamylamino)butanoate + NADH + H+ (R07417, EC 1.2.1.99). Catalysed by 4-(gamma-glutamylamino)butanal dehydrogenase: HGN31_06065. Alternatively: gamma-Glutamyl-gamma-aminobutyraldehyde + NADP+ + H2O <=> 4-(L-gamma-Glutamylamino)butanoate + NADPH + H+ (R07418, EC 1.2.1.99). Catalysed by 4-(gamma-glutamylamino)butanal dehydrogenase: HGN31_06065.
Step 4: 4-(L-gamma-Glutamylamino)butanoate => 4-Aminobutanoate. Reaction R07419. No gene is listed for this step.

## Further reactions
* N4-Acetylaminobutanal => 4-Acetamidobutanoate. N4-Acetylaminobutanal + NAD+ + H2O <=> 4-Acetamidobutanoate + NADH + H+ (R05050, EC 1.2.1.3). Catalysed by aldehyde dehydrogenase (NAD+): HGN31_08625, HGN31_09550, HGN31_11150.
* (S)-1-Pyrroline-5-carboxylate <=> L-Proline. L-Proline + NAD+ <=> (S)-1-Pyrroline-5-carboxylate + NADH + H+ (R01248, EC 1.5.1.2). Catalysed by pyrroline-5-carboxylate reductase: HGN31_12835.
* 4-Aminobutyraldehyde => 4-Aminobutanoate. 4-Aminobutyraldehyde + NADP+ + H2O <=> 4-Aminobutanoate + NADPH + H+ (R01986, EC 1.2.1.3). Catalysed by aldehyde dehydrogenase (NAD+): HGN31_08625, HGN31_09550, HGN31_11150.
* 4-Aminobutyraldehyde => 4-Aminobutanoate. 4-Aminobutyraldehyde + NAD+ + H2O <=> 4-Aminobutanoate + NADH + H+ (R02549, EC 1.2.1.3). Catalysed by aldehyde dehydrogenase (NAD+): HGN31_08625, HGN31_09550, HGN31_11150.
* Carboxyspermidine => Spermidine. Carboxyspermidine <=> Spermidine + CO2 (R09081, EC 4.1.1.96). Catalysed by carboxynorspermidine decarboxylase: HGN31_10315.
* Creatine => Urea + Sarcosine. Creatine + H2O <=> Sarcosine + Urea (R01566, EC 3.5.3.3). Catalysed by creatinase: HGN31_07295.
* N-Methylhydantoin <=> N-Carbamoylsarcosine. ATP + N-Methylhydantoin + 2 H2O <=> ADP + Orthophosphate + N-Carbamoylsarcosine (R03187, EC 3.5.2.14). Catalysed by N-methylhydantoinase A: HGN31_13485; N-methylhydantoinase B: HGN31_13490.
* N-Carbamoylsarcosine => Sarcosine. N-Carbamoylsarcosine + H2O <=> Sarcosine + CO2 + Ammonia (R01563, EC 3.5.1.59). Catalysed by N-carbamoylsarcosine amidase: HGN31_04695.
* L-Glutamate 5-semialdehyde => L-Glutamate. L-Glutamate 5-semialdehyde + NAD+ + H2O <=> L-Glutamate + NADH + H+ (R00245, EC 1.2.1.88). Catalysed by RHH-type transcriptional regulator, proline utilization regulon repressor / proline dehydrogenase / delta 1-pyrroline-5-carboxylate dehydrogenase: putA.
* (S)-1-Pyrroline-5-carboxylate => L-Glutamate. (S)-1-Pyrroline-5-carboxylate + NAD+ + 2 H2O <=> L-Glutamate + NADH + H+ (R00707, EC 1.2.1.88). Catalysed by RHH-type transcriptional regulator, proline utilization regulon repressor / proline dehydrogenase / delta 1-pyrroline-5-carboxylate dehydrogenase: putA.
* L-1-Pyrroline-3-hydroxy-5-carboxylate => Hydroxyproline. Hydroxyproline + NAD+ <=> L-1-Pyrroline-3-hydroxy-5-carboxylate + NADH + H+ (R03291, EC 1.5.1.2). Catalysed by pyrroline-5-carboxylate reductase: HGN31_12835.
* L-1-Pyrroline-3-hydroxy-5-carboxylate => Hydroxyproline. Hydroxyproline + NADP+ <=> L-1-Pyrroline-3-hydroxy-5-carboxylate + NADPH + H+ (R03293, EC 1.5.1.2). Catalysed by pyrroline-5-carboxylate reductase: HGN31_12835.
* L-4-Hydroxyglutamate semialdehyde => L-erythro-4-Hydroxyglutamate. L-erythro-4-Hydroxyglutamate + NADH + H+ <=> L-4-Hydroxyglutamate semialdehyde + NAD+ + H2O (R05051, EC 1.2.1.88). Catalysed by RHH-type transcriptional regulator, proline utilization regulon repressor / proline dehydrogenase / delta 1-pyrroline-5-carboxylate dehydrogenase: putA.
* L-erythro-4-Hydroxyglutamate => (4R)-4-Hydroxy-2-oxoglutarate. L-erythro-4-Hydroxyglutamate + 2-Oxoglutarate <=> (4R)-4-Hydroxy-2-oxoglutarate + L-Glutamate (R05052, EC 2.6.1.1). Catalysed by aspartate aminotransferase: HGN31_10170; aspartate aminotransferase: HGN31_08810.
* L-erythro-4-Hydroxyglutamate => (4R)-4-Hydroxy-2-oxoglutarate. D-Aspartate + (4R)-4-Hydroxy-2-oxoglutarate <=> Oxaloacetate + L-erythro-4-Hydroxyglutamate (R05053, EC 2.6.1.21). Catalysed by D-alanine transaminase: HGN31_05720.
* L-1-Pyrroline-3-hydroxy-5-carboxylate => L-erythro-4-Hydroxyglutamate. L-1-Pyrroline-3-hydroxy-5-carboxylate + NAD+ + 2 H2O <=> L-erythro-4-Hydroxyglutamate + NADH + H+ (R04444, EC 1.2.1.88). Catalysed by RHH-type transcriptional regulator, proline utilization regulon repressor / proline dehydrogenase / delta 1-pyrroline-5-carboxylate dehydrogenase: putA.
* L-1-Pyrroline-3-hydroxy-5-carboxylate => L-erythro-4-Hydroxyglutamate. L-1-Pyrroline-3-hydroxy-5-carboxylate + NADP+ + 2 H2O <=> L-erythro-4-Hydroxyglutamate + NADPH + H+ (R04445, EC 1.2.1.88). Catalysed by RHH-type transcriptional regulator, proline utilization regulon repressor / proline dehydrogenase / delta 1-pyrroline-5-carboxylate dehydrogenase: putA.
* Peptide => L-Proline. Peptide + H2O <=> L-Proline + Peptide (R00135, EC 3.4.11.5). Catalysed by proline iminopeptidase: pip (HGN31_10285).
* trans-3-Hydroxy-L-proline => 1-Pyrroline-2-carboxylate. trans-3-Hydroxy-L-proline <=> 1-Pyrroline-2-carboxylate + H2O (R04374, EC 4.2.1.77). Catalysed by trans-L-3-hydroxyproline dehydratase: HGN31_03525.
* Carboxynorspermidine => Norspermidine. Carboxynorspermidine <=> Norspermidine + CO2 (R09082, EC 4.1.1.96). Catalysed by carboxynorspermidine decarboxylase: HGN31_10315.
* cis-3-Hydroxy-L-proline => 1-Pyrroline-2-carboxylate. cis-3-Hydroxy-L-proline <=> 1-Pyrroline-2-carboxylate + H2O (R11625, EC 4.2.1.171). Catalysed by cis-L-3-hydroxyproline dehydratase: HGN31_03530.

The pathway described above: Arginine and proline metabolism - Paracoccus sanguinis
KEGG pathway psan00330
Class: Metabolism > Amino acid metabolism

## Modules complete in this genome
* Polyamine biosynthesis, arginine => ornithine => putrescine (M00134)
* Proline biosynthesis, glutamate => proline (M00015)
* Proline degradation, proline => glutamate (M00970)
